TRNA-queuosine biosynthesis in Vagococcus coleopterorum

Class: tRNA modification. Proteins placed by automatic annotation (unreviewed entries).

Member: tRNA-guanosine(34) preQ1 transglycosylase (EC 2.4.2.29). Genes: tgt (G7081_01680, A0A6G8ALT9)
  7-aminomethyl-7-carbaguanine + guanosine(34) in tRNA = 7-aminomethyl-7-carbaguanosine(34) in tRNA + guanine [RHEA:24104]
Member: S-adenosylmethionine:tRNA ribosyltransferase-isomerase (EC 2.4.99.17). Genes: queA (G7081_01685, A0A6G8ALC7)
  7-aminomethyl-7-carbaguanosine(34) in tRNA + S-adenosyl-L-methionine = epoxyqueuosine(34) in tRNA + adenine + L-methionine + 2 H(+) [RHEA:32155]
Member: epoxyqueuosine reductase (EC 1.17.99.6). Genes: queH (G7081_06720, A0A6G8AP84)
  epoxyqueuosine(34) in tRNA + AH2 = queuosine(34) in tRNA + A + H2O [RHEA:32159]
